One subsystem of Path2Models BMID000000141559, a genome-scale metabolic model of Aerococcus urinae (strain ACS-120-V-Col10a): 14 reactions and 15 genes.
The model assigns no subsystems; reactions are grouped by the KEGG pathway of their KEGG reaction, so a group may be only a fragment of its pathway. Arrows are two-way because the pipeline did not curate directions.

1. Nicotinate D-ribonucleotide:diphosphate phosphoribosyltransferase, EC 2.4.2.11
   H(+) + nicotinate + 5-phosphoribosyl diphosphate <-> diphosphate(3-) + nicotinate beta-D-ribonucleotide  (intracellular)
   Genes: HMPREF9243_0384 or MetaCyc_GI3R_382_MONOMER
   KEGG R01724

2. Nicotinate-nucleotide:pyrophosphate phosphoribosyltransferase (carboxylating), EC 2.4.2.19
   2 H(+) + 5-phosphoribosyl diphosphate + quinolinate(2-) <-> diphosphate(3-) + CO(2) + nicotinate beta-D-ribonucleotide  (intracellular)
   Genes: HMPREF9243_0066 or MetaCyc_GI3R_66_MONOMER
   KEGG R03348

3. ATP:nicotinamide-nucleotide adenylyltransferase, EC 2.7.7.1, 2.7.7.18
   H(+) + nicotinate beta-D-ribonucleotide + ATP <-> diphosphate(3-) + deamido-NAD(2-)  (intracellular)
   Genes: HMPREF9243_1432 or MetaCyc_GI3R_1415_MONOMER
   KEGG R03005

4. deamido-NAD+:ammonia ligase (AMP-forming), EC 6.3.1.5, 6.3.5.1
   H(+) + diphosphate(3-) + AMP + NAD(+) <-> NH4(+) + ATP + deamido-NAD(2-)  (intracellular)
   Genes: HMPREF9243_0385 or MetaCyc_GI3R_383_MONOMER
   KEGG R00189

5. Deamido-NAD+:L-glutamine amido-ligase (AMP-forming), EC 6.3.1.5, 6.3.5.1
   H2O + ATP + deamido-NAD(2-) + L-glutamine zwitterion <-> H(+) + diphosphate(3-) + AMP + NAD(+) + L-glutamate  (intracellular)
   Genes: HMPREF9243_0385 or MetaCyc_GI3R_383_MONOMER
   KEGG R00257

6. ATP:nicotinamide-nucleotide adenylyltransferase, EC 2.7.7.1, 2.7.7.18
   H(+) + ATP + beta-nicotinamide D-ribonucleotide <-> diphosphate(3-) + NAD(+)  (intracellular)
   Genes: HMPREF9243_1432
   KEGG R00137

7. ATP:NAD+ 2'-phosphotransferase, EC 2.7.1.23
   H(+) + NADP(+) + ADP <-> ATP + NAD(+)  (intracellular)
   Genes: HMPREF9243_1464 or MetaCyc_GI3R_1446_MONOMER
   KEGG R00104

8. NADPH:NAD+ oxidoreductase, EC 1.6.1.1, 1.6.1.2
   NADPH + NAD(+) <-> NADH(2-) + NADP(+)  (intracellular)
   Genes: HMPREF9243_1464
   KEGG R00112

9. NADP+ 2'-phosphohydrolase, EC 3.1.3.-
   H2O + NADP(+) <-> NAD(+) + phosphate  (intracellular)
   KEGG R00118

10. NAD+ phosphohydrolase, EC 3.6.1.22, 3.6.1.9, 6.5.1.2
   H2O + NAD(+) <-> 2 H(+) + AMP + beta-nicotinamide D-ribonucleotide  (intracellular)
   KEGG R00103

11. Nicotinamide ribonucleotide phosphohydrolase, EC 3.1.3.5
   H2O + beta-nicotinamide D-ribonucleotide <-> beta-nicotinamide D-riboside + phosphate  (intracellular)
   Genes: MetaCyc_GI3R_474_MONOMER
   KEGG R02323

12. N-ribosylnicotinamide ribohydrolase, EC 3.2.2.1, 3.2.2.3
   H(+) + nicotinamide + beta-D-ribose <-> beta-nicotinamide D-riboside + H2O  (intracellular)
   Genes: HMPREF9243_0631 or HMPREF9243_1031 or HMPREF9243_1722
   KEGG R01273

13. L-aspartate:oxygen oxidoreductase, EC 1.4.3.16
   H(+) + hydrogen peroxide + Iminoaspartate <-> dioxygen + L-aspartate(1-)  (intracellular)
   Genes: MetaCyc_GI3R_100_MONOMER
   KEGG R00481

14. glycerone phosphate:iminosuccinate alkyltransferase (cyclizing), EC 2.5.1.72
   Iminoaspartate + glycerone phosphate <-> 2 H2O + quinolinate(2-) + phosphate  (intracellular)
   KEGG R04292

Subsystem: Nicotinate and nicotinamide metabolism